Pathway: Acarbose and validamycin biosynthesis - Thermoleptolyngbya oregonensis
KEGG pathway tog00525
Organism: Thermoleptolyngbya oregonensis (Prokaryotes > Bacteria > Cyanobacteriota > Thermoleptolyngbya)
Projected from a reference pathway through KEGG orthologs, so not all of it need apply to this organism.
Class: Metabolism > Biosynthesis of other secondary metabolites

Reactions:
  D-Glucose 1-phosphate => dTDP-glucose. dTTP + D-Glucose 1-phosphate <=> Diphosphate + dTDP-glucose (R02328, EC 2.7.7.24). Catalysed by glucose-1-phosphate thymidylyltransferase: HNI00_11295, HNI00_12035.
  dTDP-glucose => dTDP-4-oxo-6-deoxy-D-glucose. dTDP-glucose <=> dTDP-4-oxo-6-deoxy-D-glucose + H2O (R06513, EC 4.2.1.46). Catalysed by dTDP-glucose 4,6-dehydratase: rfbB (HNI00_11290), rfbB (HNI00_12030).

Other genes on the map:
  HNI00_06615: dTDP-glucose pyrophosphorylase
